MapMan bin: Protein modification > phosphorylation > TKL protein kinase superfamily > URK kinase families > protein kinase (URK-1)
Species: Glycine max
Database: MapMan bin assignment (PLAZA 5.0)
Identifier: 18.4.1.29.1
Parent bin: Protein modification > phosphorylation > TKL protein kinase superfamily > URK kinase families

Genes assigned to this bin (3):
- LOC100791979 (probable receptor-like protein kinase At1g49730)
- LOC100807955 (probable receptor-like protein kinase At1g49730)
- LOC100809641 (probable receptor-like protein kinase At1g49730)
